# PEX19
Organism: Homo sapiens
Evidence: text mining, prediction, high-throughput screens or automatic expansion of pathway diagrams; not curated as such by hand
Identifier: P40855
Protein name: Peroxisomal biogenesis factor 19

Text-mined or predicted regulation:
- E2F4 (Transcription factor E2F4) regulates transcription of PEX19 [HTRIdb, PAZAR, DoRothEA confidence D; PMID 17531812]
- Transcription factors without a cited paper, each regulates transcription of PEX19: CEBPA [ARACNe-GTEx, PAZAR, DoRothEA confidence D]; CTCF, EGR1, ETS1, FOS, FOXA1, FOXP1, HNF4A, TFAP2C [PAZAR, DoRothEA confidence D]; YY1 [ENCODE-proximal]